# Protein translocation > nucleus > nucleocytoplasmic transport > nuclear pore complex (NPC) > linker subcomplex > scaffold nucleoporin (NUP88)

Organism: Lolium perenne
Source: MapMan bin assignment (PLAZA 5.0)

Genes assigned to this bin (1):
- V3.Lp_chr2_0G20792

Identifier: 23.5.1.1.3.2
Parent bin: Protein translocation > nucleus > nucleocytoplasmic transport > nuclear pore complex (NPC) > linker subcomplex
